Pathway: Arginine biosynthesis - Cupriavidus malaysiensis
KEGG pathway cup00220
Organism: Cupriavidus malaysiensis (Prokaryotes > Bacteria > Betaproteobacteria > Cupriavidus)
The steps and any description are KEGG's general ones. This genome's genes are matched to them by orthology.
Class: Metabolism > Amino acid metabolism

Ornithine biosynthesis, glutamate => ornithine (module M00028, complete in this genome)
Step 1: L-Glutamate => N-Acetyl-L-glutamate. Acetyl-CoA + L-Glutamate <=> CoA + N-Acetyl-L-glutamate (R00259, EC 2.3.1.1). Catalysed by amino-acid N-acetyltransferase: BKK80_03120; glutamate N-acetyltransferase / amino-acid N-acetyltransferase: BKK80_18535; amino-acid N-acetyltransferase: BKK80_14655.
Step 2: N-Acetyl-L-glutamate => N-Acetyl-L-glutamate 5-phosphate. ATP + N-Acetyl-L-glutamate <=> ADP + N-Acetyl-L-glutamate 5-phosphate (R02649, EC 2.7.2.8). Catalysed by acetylglutamate kinase: BKK80_02760.
Step 3: N-Acetyl-L-glutamate 5-phosphate => N-Acetyl-L-glutamate 5-semialdehyde. N-Acetyl-L-glutamate 5-semialdehyde + Orthophosphate + NADP+ <=> N-Acetyl-L-glutamate 5-phosphate + NADPH + H+ (R03443, EC 1.2.1.38). Catalysed by N-acetyl-gamma-glutamyl-phosphate reductase: BKK80_02810, BKK80_28385.
Step 4: N-Acetyl-L-glutamate 5-semialdehyde => N-Acetylornithine. N-Acetylornithine + 2-Oxoglutarate <=> N-Acetyl-L-glutamate 5-semialdehyde + L-Glutamate (R02283, EC 2.6.1.11). Catalysed by acetylornithine/N-succinyldiaminopimelate aminotransferase: BKK80_17540.
Step 5: N-Acetylornithine => L-Ornithine. N-Acetylornithine + H2O <=> Acetate + L-Ornithine (R00669, EC 3.5.1.16). Catalysed by acetylornithine deacetylase: BKK80_20480, BKK80_11970, BKK80_05050. Alternatively: N-Acetylornithine + L-Glutamate <=> L-Ornithine + N-Acetyl-L-glutamate (R02282, EC 2.3.1.35). Catalysed by glutamate N-acetyltransferase / amino-acid N-acetyltransferase: BKK80_18535.

Arginine biosynthesis, ornithine => arginine (module M00844, complete in this genome)
Step 1: Carbamoyl phosphate + L-Ornithine => L-Citrulline. Carbamoyl phosphate + L-Ornithine <=> Orthophosphate + L-Citrulline (R01398, EC 2.1.3.3). Catalysed by ornithine carbamoyltransferase: BKK80_17740.
Step 2: L-Citrulline + L-Aspartate => N-(L-Arginino)succinate. ATP + L-Citrulline + L-Aspartate <=> AMP + Diphosphate + N-(L-Arginino)succinate (R01954, EC 6.3.4.5). Catalysed by argininosuccinate synthase: BKK80_20650.
Step 3: N-(L-Arginino)succinate => L-Arginine + Fumarate. N-(L-Arginino)succinate <=> Fumarate + L-Arginine (R01086, EC 4.3.2.1). Catalysed by argininosuccinate lyase: BKK80_12580, BKK80_17150.

Ornithine-ammonia cycle (module M00978, partly present)
Step 1: Ammonia => L-Glutamine. Reaction R00253. No gene is listed for this step.
Step 2: L-Glutamine => Carbamoyl phosphate. 2 ATP + L-Glutamine + HCO3- + H2O <=> 2 ADP + Orthophosphate + L-Glutamate + Carbamoyl phosphate (R00575, EC 6.3.5.5). Catalysed by carbamoyl-phosphate synthase large subunit: BKK80_15145, BKK80_31855; carbamoyl-phosphate synthase small subunit: BKK80_15155.
Step 3: Carbamoyl phosphate => L-Citrulline. Reaction R01398 (BKK80_17740), as in step 1 of module M00844.
Step 4: L-Citrulline => N-(L-Arginino)succinate. Reaction R01954 (BKK80_20650), as in step 2 of module M00844.
Step 5: N-(L-Arginino)succinate => L-Arginine. Reaction R01086 (BKK80_12580, BKK80_17150), as in step 3 of module M00844.
Step 6: L-Arginine => CO2 + Ammonia. L-Arginine + 2 H2O <=> L-Ornithine + CO2 + 2 Ammonia (R13308, EC 3.5.3.27). Catalysed by arginine dihydrolase: BKK80_05580.

Further reactions
N-Acetyl-L-citrulline => L-Citrulline. N-Acetyl-L-citrulline + H2O <=> Acetate + L-Citrulline (R09107, EC 3.5.1.16). Catalysed by acetylornithine deacetylase: BKK80_20480, BKK80_11970, BKK80_05050.
L-Glutamate <=> Ammonia. L-Glutamate + NAD+ + H2O <=> 2-Oxoglutarate + Ammonia + NADH + H+ (R00243, EC 1.4.1.2, 1.4.1.3). Catalysed by glutamate dehydrogenase (NAD(P)+): BKK80_04070; glutamate dehydrogenase: BKK80_13230.
L-Glutamate <=> Ammonia. L-Glutamate + NADP+ + H2O <=> 2-Oxoglutarate + Ammonia + NADPH + H+ (R00248, EC 1.4.1.3, 1.4.1.4). Catalysed by glutamate dehydrogenase (NAD(P)+): BKK80_04070; glutamate dehydrogenase (NADP+): BKK80_24745.
L-Glutamine => Ammonia. L-Glutamine + H2O <=> L-Glutamate + Ammonia (R00256, EC 3.5.1.2, 3.5.1.38, 6.3.5.5). Catalysed by glutaminase: BKK80_29090; carbamoyl-phosphate synthase large subunit: BKK80_15145, BKK80_31855; carbamoyl-phosphate synthase small subunit: BKK80_15155; glutamin-(asparagin-)ase: BKK80_10540.
Urea => Ammonia + HCO3-. Urea + 2 H2O <=> HCO3- + 2 Ammonia (R13420, EC 3.5.1.5). Catalysed by urease subunit alpha: BKK80_07465; urease subunit beta: BKK80_07460; urease subunit gamma: BKK80_07450.
2-Oxoglutarate => L-Glutamate. L-Alanine + 2-Oxoglutarate <=> Pyruvate + L-Glutamate (R00258, EC 2.6.1.2). Catalysed by alanine-synthesizing transaminase: BKK80_14300.
2-Oxoglutarate => L-Glutamate. L-Aspartate + 2-Oxoglutarate <=> Oxaloacetate + L-Glutamate (R00355, EC 2.6.1.1). Catalysed by aspartate aminotransferase: BKK80_27120, BKK80_11335, BKK80_05040.

Compounds on the reference map, across all species
CO2; Ammonia; L-Glutamate; 2-Oxoglutarate; L-Aspartate; L-Arginine; L-Glutamine; L-Ornithine; Urea; Fumarate; Carbamoyl phosphate; L-Citrulline; N-Acetylornithine; N-Acetyl-L-glutamate; Urea-1-carboxylate; N-Acetyl-L-glutamate 5-semialdehyde; N-(L-Arginino)succinate; N-Acetyl-L-glutamate 5-phosphate; N-Acetyl-L-citrulline; LysW-L-glutamate; LysW-L-glutamyl 5-phosphate; LysW-L-glutamate 5-semialdehyde; LysW-L-ornithine

Modules complete in this genome
Ornithine biosynthesis, glutamate => ornithine (M00028)
Arginine biosynthesis, ornithine => arginine (M00844)

Related pathways
Citrate cycle (TCA cycle); Pyrimidine metabolism; Alanine, aspartate and glutamate metabolism; Arginine and proline metabolism; D-Amino acid metabolism; Nitrogen metabolism
